IAA biosynthesis II

Organism: Ficus carica
Source: Plant Reactome R-FCR-1119580; GO: indoleacetic acid conjugate metabolic process (GO:0033473)

Inferred computationally, by protein orthology, from the curated rice pathway; names of forms and residue numbers follow that pathway's proteins.

Parent pathway: Hormone signaling, transport, and metabolism

Steps (the source gives no order):

Step 1: indole-3-acetyl-ala+H2O->indole-3-acetate+L-alanine
indole-3-acetyl-ala + H2O -> IAA + L-Ala
Takes place in: cytosol
Enzyme or catalyst: IAA-amino acid hydrolase, hydrolase activity, acting on carbon-nitrogen (but not peptide) bonds, in linear amides (EC 3.5.1)
Where:
  indole-3-acetyl-ala = N-(indole-3-acetyl)-L-alanine
  IAA = indole-3-acetic acid
  L-Ala = L-alanine zwitterion
  IAA-amino acid hydrolase = any of Homologues of IAA-amino acid hydrolase ILR1-like 1, FCD_00009666, FCD_00008998
  Homologues of IAA-amino acid hydrolase ILR1-like 1 = any of FCD_00008234, FCD_00005573, FCD_00005571, FCD_00008238, FCD_00008235, FCD_00005575

Step 2: indole-3-acetyl-leu+H2O->indole-3-acetate+L-leucine
indole-3-acetyl-leu + H2O -> L-Leu + IAA
Takes place in: cytosol
Where:
  indole-3-acetyl-leu = N-(indole-3-acetyl)-L-leucine
  L-Leu = L-leucine zwitterion

Genes (8): FCD_00005571, FCD_00005573, FCD_00005575, FCD_00008234, FCD_00008235, FCD_00008238, FCD_00008998, FCD_00009666